Propanoyl-CoA degradation in Thryothorus ludovicianus

Class: Metabolic intermediate metabolism. Proteins placed by automatic annotation (unreviewed entries).

Sub-pathway: succinyl-CoA from propanoyl-CoA
Step 1 of 3: propionyl-CoA carboxylase (EC 6.4.1.3). Genes: Pcca (THRLUD_R05625, A0A7K7YD38)
  propanoyl-CoA + hydrogencarbonate + ATP = (S)-methylmalonyl-CoA + ADP + phosphate + H(+) [RHEA:23720]
